Phosphatidylcholine biosynthesis in Vitis vinifera

Class: Phospholipid metabolism. Proteins placed by automatic annotation (unreviewed entries).

Member: protein-S-isoprenylcysteine O-methyltransferase (EC 2.1.1.100). Genes: VIT_06s0004g05040 (F6GUZ5)
  [protein]-C-terminal S-[(2E,6E)-farnesyl]-L-cysteine + S-adenosyl-L-methionine = [protein]-C-terminal S-[(2E,6E)-farnesyl]-L-cysteine methyl ester + S-adenosyl-L-homocysteine [RHEA:21672]
